Urate degradation in Hymenobacter polaris

Class: Purine metabolism. Proteins placed by automatic annotation (unreviewed entries).

Sub-pathway: (S)-allantoin from urate
Step 1 of 3: factor independent urate hydroxylase (EC 1.7.3.3). Genes: pucL (HHL22_21330, A0A7Y0FP76)
  urate + O2 + H2O = 5-hydroxyisourate + H2O2 [RHEA:21368]
